Carbohydrate-active enzymes of one genome, by CAZy family (locus or protein name [GenBank protein]).
Glycoside Hydrolases (GH) in 56 proteins; GlycosylTransferases (GT) in 33 proteins; Carbohydrate Esterases (CE) in 1 proteins; Carbohydrate-Binding Modules (CBM) in 12 proteins

GH1
  GCM10025873_19390 (fragment) [BDZ62148.1]
  GCM10025873_01090 [BDZ60318.1]
GH2
  GCM10025873_07910 [BDZ61000.1]
GH3
  GCM10025873_26690 [BDZ62878.1]
  GCM10025873_15510 [BDZ61760.1]
  GCM10025873_03940 (BglX) [BDZ60603.1]
  GCM10025873_24740 (fragment) [BDZ62683.1]
  GCM10025873_15530 [BDZ61762.1]
  GCM10025873_19150 (fragment) [BDZ62124.1]
  GCM10025873_15550 [BDZ61764.1]
GH9
  GCM10025873_02900 (fragment) [BDZ60499.1]
GH10
  GCM10025873_24750 (fragment) [BDZ62684.1]
GH13
  GCM10025873_05670 (fragment) [BDZ60776.1]
  GCM10025873_09640 (SpL) [BDZ61173.1]
  GCM10025873_25630 (fragment) [BDZ62772.1]
  GCM10025873_05660 (fragment) [BDZ60775.1]
  GCM10025873_10050 (fragment) [BDZ61214.1]
  GCM10025873_25600 (fragment) [BDZ62769.1]
  GCM10025873_01290 (fragment) [BDZ60338.1]
  GCM10025873_14370 (AgL) [BDZ61646.1]
  GCM10025873_01180 (fragment) [BDZ60327.1]
  GCM10025873_25610 (fragment) [BDZ62770.1]
  GCM10025873_01200 [BDZ60329.1]
  GCM10025873_10040 (fragment) [BDZ61213.1]
  GCM10025873_06900 [BDZ60899.1]
GH16
  GCM10025873_02720 [BDZ60481.1]
GH27
  GCM10025873_23860 [BDZ62595.1]
GH31
  GCM10025873_19830 [BDZ62192.1]
GH36
  GCM10025873_08010 (GalA) [BDZ61010.1]
GH42
  GCM10025873_01220 (fragment) [BDZ60331.1]
  GCM10025873_01230 (fragment) [BDZ60332.1]
GH43
  GCM10025873_03700 [BDZ60579.1]
  GCM10025873_23840 [BDZ62593.1]
  GCM10025873_16370 [BDZ61846.1]
  GCM10025873_23910 [BDZ62600.1]
  GCM10025873_18560 [BDZ62065.1]
  GCM10025873_03620 (Abn2) [BDZ60571.1]
  GCM10025873_03710 [BDZ60580.1]
GH51
  GCM10025873_23850 [BDZ62594.1]
  GCM10025873_19090 [BDZ62118.1]
GH53+CBM61+CBM61
  GCM10025873_01280 [BDZ60337.1]
GH65
  GCM10025873_16840 [BDZ61893.1]
GH77
  GCM10025873_14470 (fragment) [BDZ61656.1]
  GCM10025873_14480 (MalQ) (fragment) [BDZ61657.1]
GH81
  GCM10025873_25560 [BDZ62765.1]
GH92
  GCM10025873_17130 (fragment) [BDZ61922.1]
GH94
  GCM10025873_24510 [BDZ62660.1]
GH113
  GCM10025873_07820 [BDZ60991.1]
GH127
  GCM10025873_23940 [BDZ62603.1]
GHnc
  GCM10025873_10150 [BDZ61224.1]
GT2
  GCM10025873_15490 [BDZ61758.1]
  GCM10025873_22520 (fragment) [BDZ62461.1]
  GCM10025873_18390 [BDZ62048.1]
  GCM10025873_20540 [BDZ62263.1]
  GCM10025873_18050 [BDZ62014.1]
  GCM10025873_18060 (YfdH) [BDZ62015.1]
  GCM10025873_22480 [BDZ62457.1]
  GCM10025873_22450 [BDZ62454.1]
  GCM10025873_24940 [BDZ62703.1]
  GCM10025873_25580 [BDZ62767.1]
  GCM10025873_08110 [BDZ61020.1]
GT4
  GCM10025873_24690 [BDZ62678.1]
  GCM10025873_04000 (fragment) [BDZ60609.1]
  GCM10025873_21130 [BDZ62322.1]
  GCM10025873_03990 [BDZ60608.1]
  GCM10025873_17140 [BDZ61923.1]
  GCM10025873_24970 [BDZ62706.1]
  GCM10025873_18380 [BDZ62047.1]
  GCM10025873_07130 [BDZ60922.1]
  GCM10025873_24830 [BDZ62692.1]
  GCM10025873_24930 (fragment) [BDZ62702.1]
  GCM10025873_10120 [BDZ61221.1]
  GCM10025873_04420 [BDZ60651.1]
  GCM10025873_25000 [BDZ62709.1]
GT26
  GCM10025873_18350 (WecB) [BDZ62044.1]
GT28
  GCM10025873_11450 (MurG) [BDZ61354.1]
GT35
  GCM10025873_21170 (fragment) [BDZ62326.1]
  GCM10025873_21160 (fragment) [BDZ62325.1]
GT39
  GCM10025873_17040 [BDZ61913.1]
GT51
  GCM10025873_22240 [BDZ62433.1]
  GCM10025873_23700 [BDZ62579.1]
GT119
  GCM10025873_11460 [BDZ61355.1]
GTnc
  GCM10025873_27930 [BDZ63002.1]
CE7
  GCM10025873_07920 [BDZ61001.1]
CBM22+CBM22+GH10+CBM9+CBM9
  GCM10025873_06250 (XynA) [BDZ60834.1]
CBM48+GH13
  GCM10025873_06890 [BDZ60898.1]
  GCM10025873_01300 (fragment) [BDZ60339.1]
  GCM10025873_25620 (fragment) [BDZ62771.1]
  GCM10025873_01190 (fragment) [BDZ60328.1]
CBM50
  GCM10025873_28180 [BDZ63027.1]
  GCM10025873_11690 [BDZ61378.1]
  GCM10025873_00390 [BDZ60248.1]
CBM50+CBM50+CBM50+CBM50+GH23
  GCM10025873_06360 (fragment) [BDZ60845.1]
CBM57
  GCM10025873_13040 [BDZ61513.1]

The entry described above is Demequina sediminis NBRC 112286.